Gluconeogenesis in Croceitalea dokdonensis DOKDO 023

Class: Carbohydrate biosynthesis. Proteins placed by automatic annotation (unreviewed entries).

Member: glucose-6-phosphate isomerase (EC 5.3.1.9). Genes: pgi (I595_1413, A0A0P7AWC5)
  alpha-D-glucose 6-phosphate = beta-D-fructose 6-phosphate [RHEA:11816]
Member: triose-phosphate isomerase (EC 5.3.1.1). Genes: tpiA (I595_3156, A0A0N8H3I4)
  D-glyceraldehyde 3-phosphate = dihydroxyacetone phosphate [RHEA:18585]
Member: phosphoenolpyruvate carboxykinase (ATP) (EC 4.1.1.49). Genes: pckA (I595_1226, A0A0P7B303)
  oxaloacetate + ATP = phosphoenolpyruvate + ADP + CO2 [RHEA:18617]
